Phosphatidylglycerol biosynthesis in Plasmodium gonderi

Class: Phospholipid metabolism. Proteins placed by automatic annotation (unreviewed entries).

Sub-pathway: phosphatidylglycerol from CDP-diacylglycerol
Step 1 of 2: CDP-diacylglycerol--glycerol-3-phosphate 1-phosphatidyltransferase (EC 2.7.8.5). Genes: PGO_051130 (A0A1Y1JGY7)
  a CDP-1,2-diacyl-sn-glycerol + sn-glycerol 3-phosphate = a 1,2-diacyl-sn-glycero-3-phospho-(1'-sn-glycero-3'-phosphate) + CMP + H(+) [RHEA:12593]
